DNA replication in Alienimonas californiensis

Class: Genetic information processing. Proteins placed by automatic annotation (unreviewed entries).

Member: ribonucleoside-diphosphate reductase (EC 1.17.4.1). Genes: nrdA (CA12_05050, A0A517P4X1), nrdB (CA12_13990, A0A517P7F4)
  a 2'-deoxyribonucleoside 5'-diphosphate + [thioredoxin]-disulfide + H2O = a ribonucleoside 5'-diphosphate + [thioredoxin]-dithiol [RHEA:23252]
